A KEGG organism pathway
Organism: Chryseobacterium cucumeris (Prokaryotes > Bacteria > Bacteroidota > Chryseobacterium)
Genes are placed on KEGG's reference pathway by orthology. The organism may not use every step.
Only part of this genome's gene assignments is listed here.

Reactions:
- UDP-N-acetyl-alpha-D-glucosamine => UDP-N-acetyl-3-(1-carboxyvinyl)-D-glucosamine. Phosphoenolpyruvate + UDP-N-acetyl-alpha-D-glucosamine <=> UDP-N-acetyl-3-(1-carboxyvinyl)-D-glucosamine + Orthophosphate (R00660, EC 2.5.1.7). Catalysed by UDP-N-acetylglucosamine 1-carboxyvinyltransferase: murA (JNG87_00970).
- UDP-N-acetyl-3-(1-carboxyvinyl)-D-glucosamine => UDP-N-acetylmuramate. UDP-N-acetylmuramate + NAD+ <=> UDP-N-acetyl-3-(1-carboxyvinyl)-D-glucosamine + NADH + H+ (R03191, EC 1.3.1.98). Catalysed by UDP-N-acetylmuramate dehydrogenase: murB (JNG87_01055).
- UDP-N-acetylmuramoyl-L-alanine => UDP-N-acetylmuramoyl-L-alanyl-D-glutamate. ATP + UDP-N-acetylmuramoyl-L-alanine + D-Glutamate <=> ADP + Orthophosphate + UDP-N-acetylmuramoyl-L-alanyl-D-glutamate (R02783, EC 6.3.2.9). Catalysed by UDP-N-acetylmuramoylalanine--D-glutamate ligase: murD (JNG87_05600).
- UDP-N-acetylmuramoyl-L-alanyl-gamma-D-glutamyl-L-lysine + D-Alanyl-D-alanine => UDPMurNAc(oyl-L-Ala-D-gamma-Glu-L-Lys-D-Ala-D-Ala). ATP + UDP-N-acetylmuramoyl-L-alanyl-gamma-D-glutamyl-L-lysine + D-Alanyl-D-alanine <=> ADP + Orthophosphate + UDPMurNAc(oyl-L-Ala-D-gamma-Glu-L-Lys-D-Ala-D-Ala) (R04573, EC 6.3.2.10). Catalysed by UDP-N-acetylmuramoyl-tripeptide--D-alanyl-D-alanine ligase: murF (JNG87_14255).
- MurAc(oyl-L-Ala-D-gamma-Glu-L-Lys-D-Ala-D-Ala)-diphospho-undecaprenol => Undecaprenyl-diphospho-N-acetylmuramoyl-(N-acetylglucosamine)-L-alanyl-gamma-D-glutamyl-L-lysyl-D-alanyl-D-alanine. MurAc(oyl-L-Ala-D-gamma-Glu-L-Lys-D-Ala-D-Ala)-diphospho-undecaprenol + UDP-N-acetyl-alpha-D-glucosamine <=> Undecaprenyl-diphospho-N-acetylmuramoyl-(N-acetylglucosamine)-L-alanyl-gamma-D-glutamyl-L-lysyl-D-alanyl-D-alanine + UDP (R05662, EC 2.4.1.227). Catalysed by UDP-N-acetylglucosamine--N-acetylmuramyl-(pentapeptide) pyrophosphoryl-undecaprenol N-acetylglucosamine transferase: murG (JNG87_05590).
- UDP-N-acetylmuramoyl-L-alanyl-gamma-D-glutamyl-meso-2,6-diaminopimelate + D-Alanyl-D-alanine => UDP-N-acetylmuramoyl-L-alanyl-D-glutamyl-6-carboxy-L-lysyl-D-alanyl-D-alanine. ATP + UDP-N-acetylmuramoyl-L-alanyl-gamma-D-glutamyl-meso-2,6-diaminopimelate + D-Alanyl-D-alanine <=> ADP + Orthophosphate + UDP-N-acetylmuramoyl-L-alanyl-D-glutamyl-6-carboxy-L-lysyl-D-alanyl-D-alanine (R04617, EC 6.3.2.10). Catalysed by UDP-N-acetylmuramoyl-tripeptide--D-alanyl-D-alanine ligase: murF.
- Undecaprenyl-diphospho-N-acetylmuramoyl-L-alanyl-D-glutamyl-meso-2,6-diaminopimeloyl-D-alanyl-D-alanine => Undecaprenyl-diphospho-N-acetylmuramoyl-(N-acetylglucosamine)-L-alanyl-D-glutamyl-meso-2,6-diaminopimeloyl-D-alanyl-D-alanine. Undecaprenyl-diphospho-N-acetylmuramoyl-L-alanyl-D-glutamyl-meso-2,6-diaminopimeloyl-D-alanyl-D-alanine + UDP-N-acetyl-alpha-D-glucosamine <=> Undecaprenyl-diphospho-N-acetylmuramoyl-(N-acetylglucosamine)-L-alanyl-D-glutamyl-meso-2,6-diaminopimeloyl-D-alanyl-D-alanine + UDP (R05032, EC 2.4.1.227). Catalysed by UDP-N-acetylglucosamine--N-acetylmuramyl-(pentapeptide) pyrophosphoryl-undecaprenol N-acetylglucosamine transferase: murG.
- UDP-N-acetyl-3-(1-carboxyvinyl)-D-glucosamine => UDP-N-acetylmuramate. UDP-N-acetylmuramate + NADP+ <=> UDP-N-acetyl-3-(1-carboxyvinyl)-D-glucosamine + NADPH + H+ (R03192, EC 1.3.1.98). Catalysed by UDP-N-acetylmuramate dehydrogenase: murB.
- di-trans,poly-cis-Undecaprenyl diphosphate => di-trans,poly-cis-Undecaprenyl phosphate. di-trans,poly-cis-Undecaprenyl diphosphate + H2O <=> di-trans,poly-cis-Undecaprenyl phosphate + Orthophosphate (R05627, EC 3.6.1.27). Catalysed by undecaprenyl-diphosphatase: JNG87_11170.

Other genes on the map:
- mtgA (JNG87_15460): peptidoglycan glycosyltransferase [K03814; EC 2.4.99.28]
- rodA (JNG87_04150): peptidoglycan glycosyltransferase [K05837; EC 2.4.99.28]
- dacB (JNG87_10960): D-alanyl-D-alanine carboxypeptidase/D-alanyl-D-alanine-endopeptidase [K07259; EC 3.4.16.4, 3.4.21.-]

Name of this pathway: Peptidoglycan biosynthesis - Chryseobacterium cucumeris
KEGG pathway ccuc00550
Class: Metabolism > Glycan biosynthesis and metabolism
